# Lus10039940.g targets (part 3 of 5)

Organism: Linum usitatissimum
Source: PlantRegMap
Method: promoter scan with the factor's binding motif, no further support

Genes with the motif in their promoter, continued:
Lus10017920.g, Lus10017923.g, Lus10017924.g, Lus10017930.g, Lus10017938.g, Lus10017941.g, Lus10017942.g, Lus10017944.g, Lus10017946.g, Lus10017948.g, Lus10017951.g, Lus10017958.g, Lus10017960.g, Lus10017963.g, Lus10017968.g, Lus10017972.g, Lus10017986.g, Lus10017990.g, Lus10017991.g, Lus10017992.g, Lus10017993.g, Lus10017997.g, Lus10017998.g, Lus10018001.g, Lus10018005.g,
Lus10018007.g, Lus10018008.g, Lus10018012.g, Lus10018013.g, Lus10018034.g, Lus10018035.g, Lus10018048.g, Lus10018051.g, Lus10018053.g, Lus10018064.g, Lus10018067.g, Lus10018073.g, Lus10018074.g, Lus10018077.g, Lus10018086.g, Lus10018094.g, Lus10018103.g, Lus10018105.g, Lus10018110.g, Lus10018111.g, Lus10018112.g, Lus10018113.g, Lus10018117.g, Lus10018122.g, Lus10018131.g,
Lus10018132.g, Lus10018133.g, Lus10018134.g, Lus10018135.g, Lus10018136.g, Lus10018137.g, Lus10018138.g, Lus10018142.g, Lus10018145.g, Lus10018149.g, Lus10018153.g, Lus10018156.g, Lus10018159.g, Lus10018167.g, Lus10018168.g, Lus10018169.g, Lus10018170.g, Lus10018183.g, Lus10018185.g, Lus10018186.g, Lus10018192.g, Lus10018194.g, Lus10018195.g, Lus10018199.g, Lus10018201.g,
Lus10018206.g, Lus10018215.g, Lus10018219.g, Lus10018223.g, Lus10018234.g, Lus10018241.g, Lus10018242.g, Lus10018243.g, Lus10018254.g, Lus10018255.g, Lus10018258.g, Lus10018263.g, Lus10018269.g, Lus10018283.g, Lus10018288.g, Lus10018290.g, Lus10018311.g, Lus10018325.g, Lus10018326.g, Lus10018335.g, Lus10018345.g, Lus10018353.g, Lus10018355.g, Lus10018357.g, Lus10018359.g,
Lus10018361.g, Lus10018363.g, Lus10018364.g, Lus10018366.g, Lus10018369.g, Lus10018382.g, Lus10018391.g, Lus10018394.g, Lus10018396.g, Lus10018398.g, Lus10018399.g, Lus10018400.g, Lus10018402.g, Lus10018405.g, Lus10018406.g, Lus10018415.g, Lus10018419.g, Lus10018420.g, Lus10018421.g, Lus10018422.g, Lus10018423.g, Lus10018426.g, Lus10018434.g, Lus10018439.g, Lus10018440.g,
Lus10018448.g, Lus10018449.g, Lus10018450.g, Lus10018451.g, Lus10018457.g, Lus10018474.g, Lus10018475.g, Lus10018478.g, Lus10018479.g, Lus10018486.g, Lus10018488.g, Lus10018490.g, Lus10018500.g, Lus10018508.g, Lus10018515.g, Lus10018533.g, Lus10018534.g, Lus10018536.g, Lus10018537.g, Lus10018540.g, Lus10018542.g, Lus10018543.g, Lus10018548.g, Lus10018556.g, Lus10018560.g,
Lus10018562.g, Lus10018564.g, Lus10018568.g, Lus10018575.g, Lus10018582.g, Lus10018583.g, Lus10018585.g, Lus10018592.g, Lus10018594.g, Lus10018596.g, Lus10018599.g, Lus10018604.g, Lus10018608.g, Lus10018615.g, Lus10018622.g, Lus10018631.g, Lus10018632.g, Lus10018633.g, Lus10018636.g, Lus10018642.g, Lus10018643.g, Lus10018649.g, Lus10018650.g, Lus10018652.g, Lus10018662.g,
Lus10018663.g, Lus10018668.g, Lus10018676.g, Lus10018677.g, Lus10018678.g, Lus10018679.g, Lus10018684.g, Lus10018685.g, Lus10018689.g, Lus10018690.g, Lus10018696.g, Lus10018697.g, Lus10018698.g, Lus10018699.g, Lus10018702.g, Lus10018709.g, Lus10018710.g, Lus10018712.g, Lus10018715.g, Lus10018718.g, Lus10018719.g, Lus10018726.g, Lus10018728.g, Lus10018730.g, Lus10018731.g,
Lus10018733.g, Lus10018735.g, Lus10018738.g, Lus10018741.g, Lus10018753.g, Lus10018754.g, Lus10018755.g, Lus10018759.g, Lus10018765.g, Lus10018766.g, Lus10018767.g, Lus10018770.g, Lus10018771.g, Lus10018772.g, Lus10018774.g, Lus10018777.g, Lus10018787.g, Lus10018790.g, Lus10018795.g, Lus10018796.g, Lus10018798.g, Lus10018806.g, Lus10018815.g, Lus10018818.g, Lus10018819.g,
Lus10018823.g, Lus10018825.g, Lus10018826.g, Lus10018828.g, Lus10018830.g, Lus10018840.g, Lus10018845.g, Lus10018846.g, Lus10018847.g, Lus10018848.g, Lus10018854.g, Lus10018855.g, Lus10018859.g, Lus10018862.g, Lus10018863.g, Lus10018866.g, Lus10018870.g, Lus10018872.g, Lus10018879.g, Lus10018887.g, Lus10018888.g, Lus10018896.g, Lus10018897.g, Lus10018902.g, Lus10018913.g,
Lus10018915.g, Lus10018916.g, Lus10018922.g, Lus10018930.g, Lus10018931.g, Lus10018932.g, Lus10018935.g, Lus10018939.g, Lus10018940.g, Lus10018944.g, Lus10018945.g, Lus10018946.g, Lus10018947.g, Lus10018959.g, Lus10018961.g, Lus10018972.g, Lus10018975.g, Lus10018978.g, Lus10018987.g, Lus10019000.g, Lus10019001.g, Lus10019007.g, Lus10019011.g, Lus10019017.g, Lus10019021.g,
Lus10019030.g, Lus10019037.g, Lus10019046.g, Lus10019053.g, Lus10019054.g, Lus10019055.g, Lus10019056.g, Lus10019060.g, Lus10019077.g, Lus10019079.g, Lus10019089.g, Lus10019092.g, Lus10019104.g, Lus10019110.g, Lus10019116.g, Lus10019118.g, Lus10019120.g, Lus10019121.g, Lus10019123.g, Lus10019125.g, Lus10019126.g, Lus10019127.g, Lus10019131.g, Lus10019133.g, Lus10019137.g,
Lus10019139.g, Lus10019141.g, Lus10019154.g, Lus10019173.g, Lus10019174.g, Lus10019179.g, Lus10019180.g, Lus10019190.g, Lus10019194.g, Lus10019195.g, Lus10019208.g, Lus10019209.g, Lus10019216.g, Lus10019220.g, Lus10019233.g, Lus10019235.g, Lus10019240.g, Lus10019242.g, Lus10019248.g, Lus10019249.g, Lus10019251.g, Lus10019259.g, Lus10019263.g, Lus10019264.g, Lus10019265.g,
Lus10019266.g, Lus10019267.g, Lus10019268.g, Lus10019272.g, Lus10019274.g, Lus10019277.g, Lus10019280.g, Lus10019285.g, Lus10019286.g, Lus10019289.g, Lus10019296.g, Lus10019299.g, Lus10019302.g, Lus10019303.g, Lus10019304.g, Lus10019309.g, Lus10019311.g, Lus10019321.g, Lus10019322.g, Lus10019327.g, Lus10019332.g, Lus10019338.g, Lus10019344.g, Lus10019345.g, Lus10019348.g,
Lus10019351.g, Lus10019352.g, Lus10019359.g, Lus10019365.g, Lus10019374.g, Lus10019398.g, Lus10019405.g, Lus10019411.g, Lus10019413.g, Lus10019423.g, Lus10019430.g, Lus10019446.g, Lus10019450.g, Lus10019451.g, Lus10019461.g, Lus10019463.g, Lus10019467.g, Lus10019468.g, Lus10019469.g, Lus10019482.g, Lus10019496.g, Lus10019502.g, Lus10019503.g, Lus10019505.g, Lus10019506.g,
Lus10019510.g, Lus10019519.g, Lus10019520.g, Lus10019525.g, Lus10019526.g, Lus10019534.g, Lus10019538.g, Lus10019547.g, Lus10019575.g, Lus10019578.g, Lus10019581.g, Lus10019582.g, Lus10019585.g, Lus10019591.g, Lus10019592.g, Lus10019600.g, Lus10019603.g, Lus10019610.g, Lus10019612.g, Lus10019617.g, Lus10019619.g, Lus10019629.g, Lus10019631.g, Lus10019633.g, Lus10019636.g,
Lus10019646.g, Lus10019653.g, Lus10019658.g, Lus10019666.g, Lus10019667.g, Lus10019670.g, Lus10019672.g, Lus10019678.g, Lus10019684.g, Lus10019686.g, Lus10019695.g, Lus10019698.g, Lus10019699.g, Lus10019700.g, Lus10019707.g, Lus10019710.g, Lus10019719.g, Lus10019723.g, Lus10019725.g, Lus10019742.g, Lus10019744.g, Lus10019745.g, Lus10019746.g, Lus10019753.g, Lus10019769.g,
Lus10019774.g, Lus10019776.g, Lus10019778.g, Lus10019790.g, Lus10019794.g, Lus10019797.g, Lus10019800.g, Lus10019812.g, Lus10019816.g, Lus10019817.g, Lus10019821.g, Lus10019827.g, Lus10019842.g, Lus10019846.g, Lus10019852.g, Lus10019853.g, Lus10019856.g, Lus10019863.g, Lus10019864.g, Lus10019865.g, Lus10019874.g, Lus10019875.g, Lus10019876.g, Lus10019879.g, Lus10019880.g,
Lus10019888.g, Lus10019889.g, Lus10019899.g, Lus10019903.g, Lus10019904.g, Lus10019914.g, Lus10019922.g, Lus10019927.g, Lus10019928.g, Lus10019933.g, Lus10019935.g, Lus10019942.g, Lus10019945.g, Lus10019948.g, Lus10019956.g, Lus10019958.g, Lus10019961.g, Lus10019967.g, Lus10019968.g, Lus10019973.g, Lus10019975.g, Lus10019976.g, Lus10019985.g, Lus10019986.g, Lus10019988.g,
Lus10020001.g, Lus10020002.g, Lus10020012.g, Lus10020020.g, Lus10020023.g, Lus10020053.g, Lus10020058.g, Lus10020065.g, Lus10020073.g, Lus10020075.g, Lus10020080.g, Lus10020082.g, Lus10020083.g, Lus10020084.g, Lus10020086.g, Lus10020098.g, Lus10020099.g, Lus10020100.g, Lus10020107.g, Lus10020134.g, Lus10020163.g, Lus10020166.g, Lus10020171.g, Lus10020172.g, Lus10020175.g,
Lus10020181.g, Lus10020183.g, Lus10020189.g, Lus10020198.g, Lus10020199.g, Lus10020207.g, Lus10020210.g, Lus10020213.g, Lus10020216.g, Lus10020218.g, Lus10020226.g, Lus10020230.g, Lus10020242.g, Lus10020249.g, Lus10020255.g, Lus10020258.g, Lus10020267.g, Lus10020272.g, Lus10020282.g, Lus10020285.g, Lus10020286.g, Lus10020304.g, Lus10020309.g, Lus10020310.g, Lus10020311.g,
Lus10020313.g, Lus10020319.g, Lus10020321.g, Lus10020325.g, Lus10020328.g, Lus10020329.g, Lus10020333.g, Lus10020337.g, Lus10020345.g, Lus10020347.g, Lus10020358.g, Lus10020363.g, Lus10020364.g, Lus10020368.g, Lus10020370.g, Lus10020375.g, Lus10020378.g, Lus10020380.g, Lus10020388.g, Lus10020389.g, Lus10020391.g, Lus10020392.g, Lus10020395.g, Lus10020400.g, Lus10020401.g,
Lus10020404.g, Lus10020407.g, Lus10020411.g, Lus10020415.g, Lus10020418.g, Lus10020427.g, Lus10020435.g, Lus10020436.g, Lus10020458.g, Lus10020474.g, Lus10020475.g, Lus10020478.g, Lus10020488.g, Lus10020489.g, Lus10020499.g, Lus10020502.g, Lus10020509.g, Lus10020510.g, Lus10020517.g, Lus10020537.g, Lus10020540.g, Lus10020544.g, Lus10020548.g, Lus10020549.g, Lus10020550.g,
Lus10020554.g, Lus10020558.g, Lus10020560.g, Lus10020570.g, Lus10020573.g, Lus10020574.g, Lus10020578.g, Lus10020580.g, Lus10020597.g, Lus10020604.g, Lus10020606.g, Lus10020612.g, Lus10020613.g, Lus10020618.g, Lus10020621.g, Lus10020622.g, Lus10020627.g, Lus10020628.g, Lus10020636.g, Lus10020648.g, Lus10020652.g, Lus10020655.g, Lus10020665.g, Lus10020669.g, Lus10020672.g,
Lus10020673.g, Lus10020674.g, Lus10020675.g, Lus10020680.g, Lus10020683.g, Lus10020707.g, Lus10020710.g, Lus10020717.g, Lus10020727.g, Lus10020732.g, Lus10020737.g, Lus10020738.g, Lus10020740.g, Lus10020741.g, Lus10020746.g, Lus10020748.g, Lus10020753.g, Lus10020754.g, Lus10020755.g, Lus10020759.g, Lus10020761.g, Lus10020762.g, Lus10020772.g, Lus10020775.g, Lus10020781.g,
Lus10020782.g, Lus10020783.g, Lus10020784.g, Lus10020795.g, Lus10020797.g, Lus10020799.g, Lus10020801.g, Lus10020803.g, Lus10020804.g, Lus10020814.g, Lus10020816.g, Lus10020818.g, Lus10020832.g, Lus10020833.g, Lus10020835.g, Lus10020837.g, Lus10020839.g, Lus10020851.g, Lus10020855.g, Lus10020862.g, Lus10020868.g, Lus10020869.g, Lus10020873.g, Lus10020875.g, Lus10020877.g,
Lus10020883.g, Lus10020884.g, Lus10020885.g, Lus10020886.g, Lus10020892.g, Lus10020895.g, Lus10020897.g, Lus10020900.g, Lus10020901.g, Lus10020904.g, Lus10020905.g, Lus10020916.g, Lus10020917.g, Lus10020919.g, Lus10020929.g, Lus10020930.g, Lus10020931.g, Lus10020943.g, Lus10020947.g, Lus10020950.g, Lus10020964.g, Lus10020981.g, Lus10020982.g, Lus10020983.g, Lus10020991.g,
Lus10020993.g, Lus10020995.g, Lus10020998.g, Lus10021010.g, Lus10021015.g, Lus10021026.g, Lus10021031.g, Lus10021034.g, Lus10021044.g, Lus10021052.g, Lus10021053.g, Lus10021054.g, Lus10021055.g, Lus10021057.g, Lus10021064.g, Lus10021068.g, Lus10021072.g, Lus10021075.g, Lus10021081.g, Lus10021082.g, Lus10021088.g, Lus10021090.g, Lus10021101.g, Lus10021108.g, Lus10021113.g,
Lus10021119.g, Lus10021120.g, Lus10021121.g, Lus10021122.g, Lus10021127.g, Lus10021131.g, Lus10021134.g, Lus10021138.g, Lus10021146.g, Lus10021159.g, Lus10021168.g, Lus10021193.g, Lus10021196.g, Lus10021197.g, Lus10021204.g, Lus10021205.g, Lus10021206.g, Lus10021207.g, Lus10021217.g, Lus10021231.g, Lus10021233.g, Lus10021234.g, Lus10021236.g, Lus10021241.g, Lus10021242.g,
Lus10021243.g, Lus10021253.g, Lus10021257.g, Lus10021263.g, Lus10021264.g, Lus10021267.g, Lus10021281.g, Lus10021283.g, Lus10021284.g, Lus10021285.g, Lus10021286.g, Lus10021288.g, Lus10021292.g, Lus10021293.g, Lus10021295.g, Lus10021302.g, Lus10021307.g, Lus10021316.g, Lus10021317.g, Lus10021319.g, Lus10021324.g, Lus10021327.g, Lus10021339.g, Lus10021344.g, Lus10021348.g,
Lus10021370.g, Lus10021380.g, Lus10021384.g, Lus10021397.g, Lus10021401.g, Lus10021402.g, Lus10021406.g, Lus10021407.g, Lus10021410.g, Lus10021412.g, Lus10021415.g, Lus10021416.g, Lus10021419.g, Lus10021423.g, Lus10021430.g, Lus10021431.g, Lus10021432.g, Lus10021434.g, Lus10021439.g, Lus10021447.g, Lus10021448.g, Lus10021451.g, Lus10021465.g, Lus10021469.g, Lus10021470.g,
Lus10021472.g, Lus10021481.g, Lus10021484.g, Lus10021485.g, Lus10021497.g, Lus10021511.g, Lus10021525.g, Lus10021531.g, Lus10021534.g, Lus10021541.g, Lus10021542.g, Lus10021551.g, Lus10021557.g, Lus10021567.g, Lus10021572.g, Lus10021582.g, Lus10021592.g, Lus10021597.g, Lus10021617.g, Lus10021620.g, Lus10021622.g, Lus10021623.g, Lus10021663.g, Lus10021669.g, Lus10021671.g,
Lus10021675.g, Lus10021688.g, Lus10021693.g, Lus10021706.g, Lus10021707.g, Lus10021710.g, Lus10021721.g, Lus10021735.g, Lus10021746.g, Lus10021747.g, Lus10021754.g, Lus10021762.g, Lus10021767.g, Lus10021774.g, Lus10021783.g, Lus10021785.g, Lus10021786.g, Lus10021802.g, Lus10021813.g, Lus10021815.g, Lus10021839.g, Lus10021840.g, Lus10021846.g, Lus10021861.g, Lus10021878.g,
Lus10021882.g, Lus10021884.g, Lus10021885.g, Lus10021886.g, Lus10021900.g, Lus10021902.g, Lus10021907.g, Lus10021910.g, Lus10021918.g, Lus10021919.g, Lus10021920.g, Lus10021924.g, Lus10021928.g, Lus10021929.g, Lus10021932.g, Lus10021939.g, Lus10021941.g, Lus10021946.g, Lus10021947.g, Lus10021965.g, Lus10021969.g, Lus10021974.g, Lus10021975.g, Lus10021976.g, Lus10021977.g,
Lus10021984.g, Lus10021985.g, Lus10021989.g, Lus10021993.g, Lus10021997.g, Lus10021998.g, Lus10022004.g, Lus10022016.g, Lus10022030.g, Lus10022032.g, Lus10022033.g, Lus10022034.g, Lus10022039.g, Lus10022043.g, Lus10022044.g, Lus10022048.g, Lus10022068.g, Lus10022069.g, Lus10022075.g, Lus10022086.g, Lus10022097.g, Lus10022099.g, Lus10022106.g, Lus10022125.g, Lus10022162.g,
Lus10022167.g, Lus10022173.g, Lus10022191.g, Lus10022200.g, Lus10022201.g, Lus10022206.g, Lus10022218.g, Lus10022222.g, Lus10022224.g, Lus10022227.g, Lus10022236.g, Lus10022251.g, Lus10022253.g, Lus10022257.g, Lus10022278.g, Lus10022291.g, Lus10022293.g, Lus10022295.g, Lus10022297.g, Lus10022303.g, Lus10022304.g, Lus10022306.g, Lus10022308.g, Lus10022310.g, Lus10022319.g,
Lus10022323.g, Lus10022324.g, Lus10022326.g, Lus10022329.g, Lus10022333.g, Lus10022334.g, Lus10022336.g, Lus10022362.g, Lus10022372.g, Lus10022374.g, Lus10022375.g, Lus10022381.g, Lus10022394.g, Lus10022395.g, Lus10022397.g, Lus10022399.g, Lus10022402.g, Lus10022431.g, Lus10022443.g, Lus10022444.g, Lus10022445.g, Lus10022455.g, Lus10022457.g, Lus10022459.g, Lus10022460.g,
Lus10022461.g, Lus10022468.g, Lus10022469.g, Lus10022481.g, Lus10022485.g, Lus10022493.g, Lus10022499.g, Lus10022500.g, Lus10022507.g, Lus10022517.g, Lus10022520.g, Lus10022522.g, Lus10022542.g, Lus10022545.g, Lus10022547.g, Lus10022549.g, Lus10022560.g, Lus10022565.g, Lus10022577.g, Lus10022584.g, Lus10022586.g, Lus10022588.g, Lus10022597.g, Lus10022598.g, Lus10022607.g,
Lus10022609.g, Lus10022612.g, Lus10022620.g, Lus10022629.g, Lus10022630.g, Lus10022631.g, Lus10022633.g, Lus10022639.g, Lus10022640.g, Lus10022646.g, Lus10022647.g, Lus10022655.g, Lus10022659.g, Lus10022663.g, Lus10022664.g, Lus10022671.g, Lus10022675.g, Lus10022676.g, Lus10022677.g, Lus10022680.g, Lus10022681.g, Lus10022687.g, Lus10022688.g, Lus10022697.g, Lus10022699.g,
Lus10022706.g, Lus10022708.g, Lus10022713.g, Lus10022716.g, Lus10022718.g, Lus10022719.g, Lus10022723.g, Lus10022724.g, Lus10022728.g, Lus10022739.g, Lus10022743.g, Lus10022746.g, Lus10022747.g, Lus10022752.g, Lus10022756.g, Lus10022759.g, Lus10022760.g, Lus10022761.g, Lus10022762.g, Lus10022765.g, Lus10022766.g, Lus10022767.g, Lus10022769.g, Lus10022780.g, Lus10022781.g,
Lus10022783.g, Lus10022790.g, Lus10022796.g, Lus10022803.g, Lus10022808.g, Lus10022813.g, Lus10022814.g, Lus10022815.g, Lus10022817.g, Lus10022819.g, Lus10022820.g, Lus10022836.g, Lus10022854.g, Lus10022868.g, Lus10022869.g, Lus10022870.g, Lus10022876.g, Lus10022882.g, Lus10022889.g, Lus10022890.g, Lus10022894.g, Lus10022896.g, Lus10022909.g, Lus10022910.g, Lus10022911.g,
Lus10022918.g, Lus10022921.g, Lus10022923.g, Lus10022930.g, Lus10022951.g, Lus10022962.g, Lus10022968.g, Lus10022974.g, Lus10022976.g, Lus10022984.g, Lus10022988.g, Lus10023001.g, Lus10023015.g, Lus10023016.g, Lus10023019.g, Lus10023026.g, Lus10023028.g, Lus10023034.g, Lus10023040.g, Lus10023056.g, Lus10023060.g, Lus10023065.g, Lus10023074.g, Lus10023086.g, Lus10023096.g,
Lus10023101.g, Lus10023102.g, Lus10023103.g, Lus10023114.g, Lus10023116.g, Lus10023121.g, Lus10023128.g, Lus10023135.g, Lus10023138.g, Lus10023140.g, Lus10023141.g, Lus10023154.g, Lus10023156.g, Lus10023182.g, Lus10023192.g, Lus10023201.g, Lus10023203.g, Lus10023205.g, Lus10023206.g, Lus10023212.g, Lus10023220.g, Lus10023222.g, Lus10023232.g, Lus10023239.g, Lus10023240.g,
Lus10023248.g, Lus10023254.g, Lus10023257.g, Lus10023259.g, Lus10023267.g, Lus10023268.g, Lus10023271.g, Lus10023286.g, Lus10023291.g, Lus10023298.g, Lus10023299.g, Lus10023303.g, Lus10023304.g, Lus10023305.g, Lus10023307.g, Lus10023315.g, Lus10023317.g, Lus10023320.g, Lus10023321.g, Lus10023322.g, Lus10023324.g, Lus10023333.g, Lus10023334.g, Lus10023335.g, Lus10023338.g,
Lus10023344.g, Lus10023346.g, Lus10023360.g, Lus10023361.g, Lus10023366.g, Lus10023367.g, Lus10023368.g, Lus10023376.g, Lus10023377.g, Lus10023378.g, Lus10023380.g, Lus10023391.g, Lus10023397.g, Lus10023403.g, Lus10023404.g, Lus10023411.g, Lus10023412.g, Lus10023413.g, Lus10023416.g, Lus10023435.g, Lus10023437.g, Lus10023438.g, Lus10023440.g, Lus10023443.g, Lus10023468.g,
Lus10023478.g, Lus10023479.g, Lus10023490.g, Lus10023493.g, Lus10023509.g, Lus10023512.g, Lus10023515.g, Lus10023522.g, Lus10023524.g, Lus10023526.g, Lus10023537.g, Lus10023538.g, Lus10023540.g, Lus10023559.g, Lus10023561.g, Lus10023564.g, Lus10023573.g, Lus10023576.g, Lus10023583.g, Lus10023590.g, Lus10023592.g, Lus10023606.g, Lus10023610.g, Lus10023611.g, Lus10023612.g,
Lus10023614.g, Lus10023626.g, Lus10023630.g, Lus10023642.g, Lus10023643.g, Lus10023663.g, Lus10023666.g, Lus10023672.g, Lus10023673.g, Lus10023684.g, Lus10023686.g, Lus10023707.g, Lus10023708.g, Lus10023715.g, Lus10023719.g, Lus10023741.g, Lus10023742.g, Lus10023746.g, Lus10023751.g, Lus10023757.g, Lus10023768.g, Lus10023792.g, Lus10023798.g, Lus10023800.g, Lus10023801.g,
Lus10023817.g, Lus10023821.g, Lus10023822.g, Lus10023828.g, Lus10023830.g, Lus10023831.g, Lus10023837.g, Lus10023839.g, Lus10023853.g, Lus10023854.g, Lus10023856.g, Lus10023859.g, Lus10023861.g, Lus10023864.g, Lus10023865.g, Lus10023868.g, Lus10023872.g, Lus10023873.g, Lus10023884.g, Lus10023885.g, Lus10023896.g, Lus10023897.g, Lus10023899.g, Lus10023902.g, Lus10023903.g,
Lus10023904.g, Lus10023910.g, Lus10023919.g, Lus10023924.g, Lus10023925.g, Lus10023934.g, Lus10023935.g, Lus10023937.g, Lus10023946.g, Lus10023950.g, Lus10023951.g, Lus10023955.g, Lus10023960.g, Lus10023972.g, Lus10023973.g, Lus10023975.g, Lus10023982.g, Lus10023988.g, Lus10023990.g, Lus10023991.g, Lus10023992.g, Lus10023995.g, Lus10023999.g, Lus10024004.g, Lus10024025.g,
Lus10024026.g, Lus10024032.g, Lus10024038.g, Lus10024040.g, Lus10024041.g, Lus10024042.g, Lus10024043.g, Lus10024045.g, Lus10024049.g, Lus10024050.g, Lus10024052.g, Lus10024074.g, Lus10024075.g, Lus10024078.g, Lus10024089.g, Lus10024095.g, Lus10024102.g, Lus10024106.g, Lus10024113.g, Lus10024114.g, Lus10024123.g, Lus10024125.g, Lus10024146.g, Lus10024156.g, Lus10024160.g,
Lus10024170.g, Lus10024179.g, Lus10024180.g, Lus10024183.g, Lus10024184.g, Lus10024187.g, Lus10024204.g, Lus10024209.g, Lus10024226.g, Lus10024230.g, Lus10024231.g, Lus10024234.g, Lus10024235.g, Lus10024245.g, Lus10024248.g, Lus10024273.g, Lus10024275.g, Lus10024276.g, Lus10024310.g, Lus10024312.g, Lus10024322.g, Lus10024323.g, Lus10024324.g, Lus10024333.g, Lus10024338.g,
Lus10024342.g, Lus10024344.g, Lus10024358.g, Lus10024362.g, Lus10024369.g, Lus10024371.g, Lus10024372.g, Lus10024377.g, Lus10024388.g, Lus10024401.g, Lus10024405.g, Lus10024411.g, Lus10024412.g, Lus10024417.g, Lus10024428.g, Lus10024435.g, Lus10024439.g, Lus10024440.g, Lus10024450.g, Lus10024460.g, Lus10024462.g, Lus10024463.g, Lus10024469.g, Lus10024470.g, Lus10024473.g,
Lus10024494.g, Lus10024496.g, Lus10024499.g, Lus10024502.g, Lus10024505.g, Lus10024512.g, Lus10024516.g, Lus10024527.g, Lus10024535.g, Lus10024540.g, Lus10024546.g, Lus10024556.g, Lus10024563.g, Lus10024566.g, Lus10024572.g, Lus10024586.g, Lus10024587.g, Lus10024591.g, Lus10024593.g, Lus10024594.g, Lus10024595.g, Lus10024596.g, Lus10024597.g, Lus10024598.g, Lus10024603.g,
Lus10024609.g, Lus10024625.g, Lus10024626.g, Lus10024630.g, Lus10024632.g, Lus10024642.g, Lus10024644.g, Lus10024655.g, Lus10024658.g, Lus10024659.g, Lus10024660.g, Lus10024662.g, Lus10024666.g, Lus10024668.g, Lus10024676.g, Lus10024682.g, Lus10024685.g, Lus10024690.g, Lus10024695.g, Lus10024696.g, Lus10024700.g, Lus10024701.g, Lus10024705.g, Lus10024706.g, Lus10024718.g,
Lus10024722.g, Lus10024725.g, Lus10024729.g, Lus10024742.g, Lus10024768.g, Lus10024773.g, Lus10024788.g, Lus10024792.g, Lus10024793.g, Lus10024795.g, Lus10024797.g, Lus10024800.g, Lus10024803.g, Lus10024804.g, Lus10024805.g, Lus10024806.g, Lus10024809.g, Lus10024811.g, Lus10024817.g, Lus10024826.g, Lus10024838.g, Lus10024840.g, Lus10024847.g, Lus10024848.g, Lus10024850.g,
Lus10024854.g, Lus10024856.g, Lus10024857.g, Lus10024858.g, Lus10024861.g, Lus10024862.g, Lus10024874.g, Lus10024877.g, Lus10024878.g, Lus10024887.g, Lus10024888.g, Lus10024890.g, Lus10024893.g, Lus10024894.g, Lus10024901.g, Lus10024909.g, Lus10024912.g, Lus10024914.g, Lus10024928.g, Lus10024942.g, Lus10024949.g, Lus10024950.g, Lus10024958.g, Lus10024959.g, Lus10024968.g,
Lus10024969.g, Lus10024971.g, Lus10024973.g, Lus10024975.g, Lus10024977.g, Lus10024982.g, Lus10025001.g, Lus10025017.g, Lus10025023.g, Lus10025025.g, Lus10025026.g, Lus10025033.g, Lus10025043.g, Lus10025046.g, Lus10025051.g, Lus10025054.g, Lus10025069.g, Lus10025079.g, Lus10025083.g, Lus10025090.g, Lus10025091.g, Lus10025094.g, Lus10025106.g, Lus10025109.g, Lus10025111.g,
Lus10025116.g, Lus10025117.g, Lus10025120.g, Lus10025127.g, Lus10025131.g, Lus10025137.g, Lus10025146.g, Lus10025149.g, Lus10025150.g, Lus10025169.g, Lus10025173.g, Lus10025177.g, Lus10025178.g, Lus10025191.g, Lus10025196.g, Lus10025203.g, Lus10025206.g, Lus10025209.g, Lus10025211.g, Lus10025217.g, Lus10025218.g, Lus10025224.g, Lus10025232.g, Lus10025236.g, Lus10025237.g,
Lus10025239.g, Lus10025240.g, Lus10025249.g, Lus10025257.g, Lus10025258.g, Lus10025267.g, Lus10025271.g, Lus10025279.g, Lus10025281.g, Lus10025287.g, Lus10025291.g, Lus10025294.g, Lus10025305.g, Lus10025324.g, Lus10025325.g, Lus10025330.g, Lus10025331.g, Lus10025334.g, Lus10025338.g, Lus10025339.g, Lus10025358.g, Lus10025378.g, Lus10025384.g, Lus10025388.g, Lus10025395.g,
Lus10025396.g, Lus10025397.g, Lus10025398.g, Lus10025401.g, Lus10025402.g, Lus10025404.g, Lus10025407.g, Lus10025419.g, Lus10025420.g, Lus10025426.g, Lus10025432.g, Lus10025436.g, Lus10025441.g, Lus10025448.g, Lus10025452.g, Lus10025453.g, Lus10025454.g, Lus10025459.g, Lus10025466.g, Lus10025470.g, Lus10025479.g, Lus10025495.g, Lus10025498.g, Lus10025509.g, Lus10025514.g,
Lus10025518.g, Lus10025521.g, Lus10025524.g, Lus10025526.g, Lus10025558.g, Lus10025560.g, Lus10025563.g, Lus10025572.g, Lus10025573.g, Lus10025584.g, Lus10025586.g, Lus10025603.g, Lus10025608.g, Lus10025614.g, Lus10025630.g, Lus10025631.g, Lus10025640.g, Lus10025641.g, Lus10025648.g, Lus10025649.g, Lus10025651.g, Lus10025653.g, Lus10025657.g, Lus10025666.g, Lus10025667.g,
Lus10025669.g, Lus10025670.g, Lus10025671.g, Lus10025679.g, Lus10025680.g, Lus10025692.g, Lus10025698.g, Lus10025702.g, Lus10025704.g, Lus10025709.g, Lus10025721.g, Lus10025732.g, Lus10025733.g, Lus10025736.g, Lus10025737.g, Lus10025745.g, Lus10025747.g, Lus10025764.g, Lus10025766.g, Lus10025772.g, Lus10025788.g, Lus10025793.g, Lus10025799.g, Lus10025803.g, Lus10025809.g,
Lus10025815.g, Lus10025820.g, Lus10025822.g, Lus10025831.g, Lus10025833.g, Lus10025834.g, Lus10025836.g, Lus10025841.g, Lus10025848.g, Lus10025856.g, Lus10025864.g, Lus10025876.g, Lus10025877.g, Lus10025890.g, Lus10025899.g, Lus10025924.g, Lus10025929.g, Lus10025930.g, Lus10025934.g, Lus10025956.g, Lus10025960.g, Lus10025966.g, Lus10025967.g, Lus10025968.g, Lus10025970.g,
Lus10025971.g, Lus10025975.g, Lus10025978.g, Lus10025987.g, Lus10025988.g, Lus10025992.g, Lus10025995.g, Lus10025999.g, Lus10026001.g, Lus10026005.g, Lus10026024.g, Lus10026027.g, Lus10026029.g, Lus10026032.g, Lus10026033.g, Lus10026034.g, Lus10026035.g, Lus10026043.g, Lus10026047.g, Lus10026052.g, Lus10026054.g, Lus10026055.g, Lus10026059.g, Lus10026062.g, Lus10026077.g,
Lus10026088.g, Lus10026089.g, Lus10026095.g, Lus10026096.g, Lus10026098.g, Lus10026100.g, Lus10026101.g, Lus10026103.g, Lus10026125.g, Lus10026127.g, Lus10026129.g, Lus10026135.g, Lus10026148.g, Lus10026155.g, Lus10026189.g, Lus10026192.g, Lus10026200.g, Lus10026201.g, Lus10026211.g, Lus10026217.g, Lus10026220.g, Lus10026221.g, Lus10026241.g, Lus10026242.g, Lus10026244.g,
Lus10026247.g, Lus10026260.g, Lus10026263.g, Lus10026264.g, Lus10026271.g, Lus10026275.g, Lus10026282.g, Lus10026287.g, Lus10026302.g, Lus10026310.g, Lus10026313.g, Lus10026318.g, Lus10026325.g, Lus10026327.g, Lus10026328.g, Lus10026335.g, Lus10026342.g, Lus10026351.g, Lus10026359.g, Lus10026361.g, Lus10026365.g, Lus10026366.g, Lus10026369.g, Lus10026371.g, Lus10026385.g,
Lus10026395.g, Lus10026397.g, Lus10026399.g, Lus10026400.g, Lus10026405.g, Lus10026410.g, Lus10026411.g, Lus10026413.g, Lus10026414.g, Lus10026417.g, Lus10026419.g, Lus10026421.g, Lus10026424.g, Lus10026429.g, Lus10026430.g, Lus10026455.g, Lus10026460.g, Lus10026467.g, Lus10026472.g, Lus10026473.g, Lus10026477.g, Lus10026485.g, Lus10026493.g, Lus10026504.g, Lus10026507.g,
Lus10026519.g, Lus10026539.g, Lus10026564.g, Lus10026566.g, Lus10026567.g, Lus10026568.g, Lus10026572.g, Lus10026575.g, Lus10026576.g, Lus10026583.g, Lus10026584.g, Lus10026595.g, Lus10026596.g, Lus10026606.g, Lus10026609.g, Lus10026614.g, Lus10026622.g, Lus10026626.g, Lus10026630.g, Lus10026632.g, Lus10026653.g, Lus10026657.g, Lus10026669.g, Lus10026670.g, Lus10026671.g
